3',5'-cyclic di-GMP biosynthesis in Pusillimonas minor

Class: Purine metabolism. Proteins placed by automatic annotation (unreviewed entries).

Member: diguanylate cyclase (EC 2.7.7.65). Genes: GTU67_08585 (A0A842HP26)
  2 GTP = 3',3'-c-di-GMP + 2 diphosphate [RHEA:24898]
